MapMan bin: Protein homeostasis > protein repair > protein-L-isoaspartate methyltransferase
Species: Zostera marina
Database: MapMan bin assignment (PLAZA 5.0)
Identifier: 19.5.1
Parent bin: Protein homeostasis > protein repair

Genes assigned to this bin (1):
- Zosma02g22950
